Thiamine metabolism - Clostridium scindens
KEGG pathway csci00730
Organism: Clostridium scindens (Prokaryotes > Bacteria > Clostridia > Lachnoclostridium)
Projected from a reference pathway through KEGG orthologs, so not all of it need apply to this organism.
Class: Metabolism > Metabolism of cofactors and vitamins

Thiamine salvage pathway, HMP/HET => TMP (module M00899, complete in this genome):
(1) 5-(2-Hydroxyethyl)-4-methylthiazole => 4-Methyl-5-(2-phosphooxyethyl)thiazole. ATP + 5-(2-Hydroxyethyl)-4-methylthiazole <=> ADP + 4-Methyl-5-(2-phosphooxyethyl)thiazole (R04448, EC 2.7.1.50). Catalysed by hydroxyethylthiazole kinase: thiM (HDCHBGLK_02134).
(2) New starting compound: 4-Amino-5-hydroxymethyl-2-methylpyrimidine => 4-Amino-2-methyl-5-(phosphooxymethyl)pyrimidine. ATP + 4-Amino-5-hydroxymethyl-2-methylpyrimidine <=> ADP + 4-Amino-2-methyl-5-(phosphooxymethyl)pyrimidine (R03471, EC 2.7.1.49). Catalysed by hydroxymethylpyrimidine/phosphomethylpyrimidine kinase: thiD (HDCHBGLK_02137).
(3) 4-Amino-2-methyl-5-(phosphooxymethyl)pyrimidine => 4-Amino-5-hydroxymethyl-2-methylpyrimidine diphosphate. ATP + 4-Amino-2-methyl-5-(phosphooxymethyl)pyrimidine <=> ADP + 4-Amino-5-hydroxymethyl-2-methylpyrimidine diphosphate (R04509, EC 2.7.4.7). Catalysed by hydroxymethylpyrimidine/phosphomethylpyrimidine kinase: thiD.
(4) 4-Amino-5-hydroxymethyl-2-methylpyrimidine diphosphate + 4-Methyl-5-(2-phosphooxyethyl)thiazole => Thiamin monophosphate. 4-Amino-5-hydroxymethyl-2-methylpyrimidine diphosphate + 4-Methyl-5-(2-phosphooxyethyl)thiazole <=> Diphosphate + Thiamin monophosphate (R03223, EC 2.5.1.3). Catalysed by thiamine-phosphate pyrophosphorylase: thiE (HDCHBGLK_02135), tenI (HDCHBGLK_02709).

Thiamine biosynthesis, prokaryotes, AIR (+ DXP/tyrosine) => TMP/TPP (module M00127, partly present):
(1) Sulfur-carrier protein => Adenylyl-[sulfur-carrier protein]. Sulfur-carrier protein + ATP <=> Adenylyl-[sulfur-carrier protein] + Diphosphate (R07459, EC 2.7.7.73). Catalysed by sulfur carrier protein ThiS adenylyltransferase: moeB (HDCHBGLK_02706).
(2) Adenylyl-[sulfur-carrier protein] => Thiocarboxy-[sulfur-carrier protein]. [Enzyme]-S-sulfanylcysteine + Adenylyl-[sulfur-carrier protein] + Reduced acceptor <=> AMP + Thiocarboxy-[sulfur-carrier protein] + [Enzyme]-cysteine + Acceptor (R07461, EC 2.8.1.4). Catalysed by tRNA uracil 4-sulfurtransferase: thiI (HDCHBGLK_03579).
(3) New starting compound: L-Tyrosine => Iminoglycine. L-Tyrosine + S-Adenosyl-L-methionine + Reduced acceptor <=> Iminoglycine + 4-Cresol + 5'-Deoxyadenosine + L-Methionine + Acceptor (R10246, EC 4.1.99.19). Catalysed by 2-iminoacetate synthase: thiH_1 (HDCHBGLK_00596), thiH_2 (HDCHBGLK_02708).
(4) 1-Deoxy-D-xylulose 5-phosphate + Iminoglycine + Thiocarboxy-[sulfur-carrier protein] => 2-[(2R,5Z)-2-Carboxy-4-methylthiazol-5(2H)-ylidene]ethyl phosphate. 1-Deoxy-D-xylulose 5-phosphate + Iminoglycine + Thiocarboxy-[sulfur-carrier protein] <=> 2-[(2R,5Z)-2-Carboxy-4-methylthiazol-5(2H)-ylidene]ethyl phosphate + Sulfur-carrier protein + 2 H2O (R10247, EC 2.8.1.10). Catalysed by thiazole synthase: thiG (HDCHBGLK_02707).
(5) 2-[(2R,5Z)-2-Carboxy-4-methylthiazol-5(2H)-ylidene]ethyl phosphate => 2-(2-Carboxy-4-methylthiazol-5-yl)ethyl phosphate. Reaction R09977. No gene is listed for this step.
(6) New starting compound: Aminoimidazole ribotide => 4-Amino-2-methyl-5-(phosphooxymethyl)pyrimidine. Aminoimidazole ribotide + S-Adenosyl-L-methionine <=> 4-Amino-2-methyl-5-(phosphooxymethyl)pyrimidine + 5'-Deoxyadenosine + L-Methionine + Formate + CO (R03472, EC 4.1.99.17). Catalysed by phosphomethylpyrimidine synthase: thiC (HDCHBGLK_01904).
(7) 4-Amino-2-methyl-5-(phosphooxymethyl)pyrimidine => 4-Amino-5-hydroxymethyl-2-methylpyrimidine diphosphate. Reaction R04509 (thiD), as in step 3 of module M00899.
(8) 4-Amino-5-hydroxymethyl-2-methylpyrimidine diphosphate + 2-(2-Carboxy-4-methylthiazol-5-yl)ethyl phosphate => Thiamin monophosphate. 4-Amino-5-hydroxymethyl-2-methylpyrimidine diphosphate + 2-(2-Carboxy-4-methylthiazol-5-yl)ethyl phosphate <=> Thiamin monophosphate + Diphosphate + CO2 (R10712, EC 2.5.1.3). Catalysed by thiamine-phosphate pyrophosphorylase: thiE, tenI.
(9) Thiamin monophosphate => Thiamin diphosphate. Reaction R00617. No gene is listed for this step.

Further reactions:
* Thiamin monophosphate => Thiamine. Thiamin monophosphate + H2O <=> Thiamine + Orthophosphate (R02135, EC 3.1.3.100). Catalysed by ribosome biogenesis GTPase / thiamine phosphate phosphatase: rsgA (HDCHBGLK_01849).
* Thiamine => Thiamin diphosphate. ATP + Thiamine <=> AMP + Thiamin diphosphate (R00619, EC 2.7.6.2). Catalysed by thiamine pyrophosphokinase: thiN (HDCHBGLK_01851).
* Thiamin diphosphate => Thiamin monophosphate. Thiamin diphosphate + H2O <=> Thiamin monophosphate + Orthophosphate (R00615, EC 3.6.1.-). Catalysed by ribosome biogenesis GTPase / thiamine phosphate phosphatase: rsgA.
* Thiamin diphosphate => Thiamin triphosphate. Thiamin diphosphate + ADP <=> Thiamin triphosphate + AMP (R11319, EC 2.7.4.3). Catalysed by adenylate kinase: adk (HDCHBGLK_00514).
* D-Glyceraldehyde 3-phosphate + Pyruvate => 1-Deoxy-D-xylulose 5-phosphate. Pyruvate + D-Glyceraldehyde 3-phosphate <=> 1-Deoxy-D-xylulose 5-phosphate + CO2 (R05636, EC 2.2.1.7). Catalysed by 1-deoxy-D-xylulose-5-phosphate synthase: dxs_4 (HDCHBGLK_03107).
* [Enzyme]-cysteine + L-Cysteine => [Enzyme]-S-sulfanylcysteine. [Enzyme]-cysteine + L-Cysteine <=> [Enzyme]-S-sulfanylcysteine + L-Alanine (R07460, EC 2.8.1.7). Catalysed by cysteine desulfurase: iscS_1 (HDCHBGLK_03165), iscS_2 (HDCHBGLK_03580).

Modules complete in this genome:
* Thiamine salvage pathway, HMP/HET => TMP (M00899)
